Branched-chain amino acid metabolism in Capsella rubella

Organism: Capsella rubella. PlantSEED functional roles with their genes and reactions; genes were assigned by protein similarity to curated Arabidopsis enzymes.

Methionine gamma-lyase (EC 4.4.1.11)
  genes: Carubv10013211m
  H2O + L-Methionine <=> NH3 + 2-Oxobutyrate + MTTL
Acetolactate synthase large subunit (EC 2.2.1.6)
  genes: Carubv10019401m
  2 Pyruvate + H+ => CO2 + (S)-2-Acetolactate
  Pyruvate + H+ + 2-Oxobutyrate => CO2 + 2-Aceto-2-hydroxybutanoate
Acetolactate synthase small subunit (EC 2.2.1.6)
  genes: Carubv10023086m, Carubv10003921m
  2 Pyruvate + H+ => CO2 + (S)-2-Acetolactate
  Pyruvate + H+ + 2-Oxobutyrate => CO2 + 2-Aceto-2-hydroxybutanoate
Ketol-acid reductoisomerase (EC 1.1.1.86)
  genes: Carubv10016904m
  NADPH + H+ + 2-Aceto-2-hydroxybutanoate <=> NADP + 2,3-Dihydroxy-3-methylvalerate
  NADP + DIOH-ISOVALERATE <=> NADPH + H+ + (S)-2-Acetolactate
Dihydroxy-acid dehydratase (EC 4.2.1.9)
  genes: Carubv10013252m
  DIOH-ISOVALERATE => H2O + 3-Methyl-2-oxobutanoate
  2,3-Dihydroxy-3-methylvalerate => H2O + 3MOP
Branched-chain alpha-keto acid dehydrogenase, E1 component, alpha subunit (EC 1.2.4.4)
  genes: Carubv10000753m, Carubv10009022m
  NAD + CoA + 4MOP <=> NADH + CO2 + Isovaleryl-CoA
  NAD + CoA + 3MOP <=> NADH + CO2 + 2-Methylbutyryl-CoA
  NAD + CoA + 3-Methyl-2-oxobutanoate <=> NADH + CO2 + Isobutyryl-CoA
Branched-chain alpha-keto acid dehydrogenase, E1 component, beta subunit (EC 1.2.4.4)
  genes: Carubv10009583m
  NAD + CoA + 4MOP <=> NADH + CO2 + Isovaleryl-CoA
  NAD + CoA + 3MOP <=> NADH + CO2 + 2-Methylbutyryl-CoA
  NAD + CoA + 3-Methyl-2-oxobutanoate <=> NADH + CO2 + Isobutyryl-CoA
Dihydrolipoamide acyltransferase component of branched-chain alpha-keto acid dehydrogenase complex (EC 2.3.1.168)
  genes: Carubv10013567m
  NAD + CoA + 4MOP <=> NADH + CO2 + Isovaleryl-CoA
  NAD + CoA + 3MOP <=> NADH + CO2 + 2-Methylbutyryl-CoA
  NAD + CoA + 3-Methyl-2-oxobutanoate <=> NADH + CO2 + Isobutyryl-CoA
Dihydrolipoamide dehydrogenase of branched-chain alpha-keto acid dehydrogenase (EC 1.8.1.4)
  genes: Carubv10008899m, Carubv10013431m
  NAD + CoA + 4MOP <=> NADH + CO2 + Isovaleryl-CoA
  NAD + CoA + 3MOP <=> NADH + CO2 + 2-Methylbutyryl-CoA
  NAD + CoA + 3-Methyl-2-oxobutanoate <=> NADH + CO2 + Isobutyryl-CoA
Threonine dehydratase biosynthetic (EC 4.3.1.19)
  genes: Carubv10013211m
  L-Threonine => NH3 + 2-Oxobutyrate
Branched-chain amino acid aminotransferase (EC 2.6.1.42)
  genes: Carubv10017327m, Carubv10012157m, Carubv10009404m, Carubv10012138m, Carubv10010964m, Carubv10023567m
  2-Oxoglutarate + L-Valine <=> L-Glutamate + 3-Methyl-2-oxobutanoate
  2-Oxoglutarate + L-Isoleucine <=> L-Glutamate + 3MOP
  2-Oxoglutarate + L-Leucine <=> L-Glutamate + 4MOP
2-isopropylmalate synthase (EC 2.3.3.13)
  genes: Carubv10019832m, Carubv10003425m, Carubv10003624m, Carubv10021665m, Carubv10003002m, Carubv10003885m, Carubv10008887m
  CoA + H+ + 2-Isopropylmalate <=> H2O + Acetyl-CoA + 3-Methyl-2-oxobutanoate
3-isopropylmalate dehydratase large subunit (EC 4.2.1.33)
  genes: Carubv10007528m
  3-Isopropylmalate <=> H2O + 2-Isopropylmaleate
  2-Isopropylmalate <=> H2O + 2-Isopropylmaleate
3-isopropylmalate dehydratase small subunit (EC 4.2.1.33)
  genes: Carubv10023911m, Carubv10018837m, Carubv10019269m, Carubv10022058m, Carubv10023897m
  3-Isopropylmalate <=> H2O + 2-Isopropylmaleate
  2-Isopropylmalate <=> H2O + 2-Isopropylmaleate
3-isopropylmalate dehydrogenase (EC 1.1.1.85)
  genes: Carubv10003397m, Carubv10022382m, Carubv10021490m
  NAD + 3-Isopropylmalate <=> NADH + H+ + 2-isopropyl-3-oxosuccinate

Class: Amino acids

MetaCyc pathways covered: L-isoleucine biosynthesis I (from threonine); L-leucine biosynthesis; L-valine biosynthesis